Glycolysis / Gluconeogenesis - Apilactobacillus kunkeei
KEGG pathway lku00010
Organism: Apilactobacillus kunkeei (Prokaryotes > Bacteria > Bacilli > Apilactobacillus)
Derived from the reference map by orthology, which does not show that the pathway is active here.
Class: Metabolism > Carbohydrate metabolism

Glycolysis is the process of converting glucose into pyruvate and generating small amounts of ATP (energy) and NADH (reducing power). It is a central pathway that produces important precursor metabolites: six-carbon compounds of glucose-6P and fructose-6P and three-carbon compounds of glycerone-P, glyceraldehyde-3P, glycerate-3P, phosphoenolpyruvate, and pyruvate. Acetyl-CoA, another important precursor metabolite, is produced by oxidative decarboxylation of pyruvate. When the enzyme genes of this pathway are examined in completely sequenced genomes, the reaction steps of three-carbon compounds from glycerone-P to pyruvate form a conserved core module, which is found in almost all organisms and which sometimes contains operon structures in bacterial genomes. Gluconeogenesis is a synthesis pathway of glucose from noncarbohydrate precursors. It is essentially a reversal of glycolysis with minor variations of alternative paths.

Glycolysis, core module involving three-carbon compounds (module M00002, complete in this genome)
(1) Glycerone phosphate <=> D-Glyceraldehyde 3-phosphate. D-Glyceraldehyde 3-phosphate <=> Glycerone phosphate (R01015, EC 5.3.1.1). Catalysed by triosephosphate isomerase (TIM): APS55_00740.
(2) D-Glyceraldehyde 3-phosphate <=> 3-Phospho-D-glyceroyl phosphate. D-Glyceraldehyde 3-phosphate + Orthophosphate + NAD+ <=> 3-Phospho-D-glyceroyl phosphate + NADH + H+ (R01061, EC 1.2.1.12). Catalysed by glyceraldehyde 3-phosphate dehydrogenase (phosphorylating): APS55_00750.
(3) 3-Phospho-D-glyceroyl phosphate <=> 3-Phospho-D-glycerate. ATP + 3-Phospho-D-glycerate <=> ADP + 3-Phospho-D-glyceroyl phosphate (R01512, EC 2.7.2.3). Catalysed by phosphoglycerate kinase: APS55_00745.
(4) 3-Phospho-D-glycerate <=> 2-Phospho-D-glycerate. 2-Phospho-D-glycerate <=> 3-Phospho-D-glycerate (R01518, EC 5.4.2.11). Catalysed by 2,3-bisphosphoglycerate-dependent phosphoglycerate mutase: gpmA (APS55_01470), APS55_01060.
(5) 2-Phospho-D-glycerate <=> Phosphoenolpyruvate. 2-Phospho-D-glycerate <=> Phosphoenolpyruvate + H2O (R00658, EC 4.2.1.11). Catalysed by enolase 1/2/3: eno (APS55_00735).
(6) Phosphoenolpyruvate => Pyruvate. ATP + Pyruvate <=> ADP + Phosphoenolpyruvate (R00200, EC 2.7.1.40). Catalysed by pyruvate kinase: APS55_06135.

Glycolysis (Embden-Meyerhof pathway), glucose => pyruvate (module M00001, partly present)
(1) alpha-D-Glucose => alpha-D-Glucose 6-phosphate. ATP + alpha-D-Glucose <=> ADP + alpha-D-Glucose 6-phosphate (R01786, EC 2.7.1.2). Catalysed by glucokinase: APS55_06375.
(2) alpha-D-Glucose 6-phosphate <=> D-Fructose 6-phosphate (R13199, EC 5.3.1.9). Catalysed by glucose-6-phosphate isomerase: pgi (APS55_02125).
(3) D-Fructose 6-phosphate => D-Fructose 1,6-bisphosphate. Reaction R00756 or R05805. No gene is listed for this step.
(4) D-Fructose 1,6-bisphosphate <=> Glycerone phosphate + D-Glyceraldehyde 3-phosphate. Reaction R01068. No gene is listed for this step.
(5) Glycerone phosphate <=> D-Glyceraldehyde 3-phosphate. Reaction R01015 (APS55_00740), as in step 1 of module M00002.
(6) D-Glyceraldehyde 3-phosphate <=> 3-Phospho-D-glyceroyl phosphate. Reaction R01061 (APS55_00750), as in step 2 of module M00002.
(7) 3-Phospho-D-glyceroyl phosphate <=> 3-Phospho-D-glycerate. Reaction R01512 (APS55_00745), as in step 3 of module M00002.
(8) 3-Phospho-D-glycerate <=> 2-Phospho-D-glycerate. Reaction R01518 (gpmA, APS55_01060), as in step 4 of module M00002.
(9) 2-Phospho-D-glycerate <=> Phosphoenolpyruvate. Reaction R00658 (eno), as in step 5 of module M00002.
(10) Phosphoenolpyruvate => Pyruvate. Reaction R00200 (APS55_06135), as in step 6 of module M00002.

Further reactions
beta-D-Glucose => beta-D-Glucose 6-phosphate. ATP + beta-D-Glucose <=> ADP + beta-D-Glucose 6-phosphate (R01600, EC 2.7.1.2). Catalysed by glucokinase: APS55_06375.
alpha-D-Glucose 6-phosphate <=> beta-D-Glucose 6-phosphate (R02739, EC 5.3.1.9). Catalysed by glucose-6-phosphate isomerase: pgi.
alpha-D-Glucose 6-phosphate <=> beta-D-Fructose 6-phosphate (R02740, EC 5.3.1.9). Catalysed by glucose-6-phosphate isomerase: pgi.
(S)-Lactate <=> Pyruvate. (S)-Lactate + NAD+ <=> Pyruvate + NADH + H+ (R00703, EC 1.1.1.27). Catalysed by L-lactate dehydrogenase: APS55_07055, APS55_01245.
Ethanol <=> Acetaldehyde. Ethanol + NAD+ <=> Acetaldehyde + NADH + H+ (R00754, EC 1.1.1.1). Catalysed by acetaldehyde dehydrogenase / alcohol dehydrogenase: APS55_03090; alcohol dehydrogenase, propanol-preferring: APS55_04670.
D-Glucose 1-phosphate <=> alpha-D-Glucose 6-phosphate (R00959, EC 5.4.2.2). Catalysed by phosphoglucomutase: APS55_03985.

Modules complete in this genome
Glycolysis, core module involving three-carbon compounds (M00002)
